# RNA processing > RNA modification > tRNA N6-threonylcarbamoylation > KEOPS/EKC complex > BUD32 component

Organism: Arabidopsis thaliana
Source: MapMan bin assignment (Mercator4 X4, Ensembl Plants 39)

Genes assigned to this bin (3):
- AT5G56980 (cotton fiber protein)
- AT4G26130 (cotton fiber protein)
- AT2G26110 (bromodomain protein (DUF761))

Identifier: 16.7.1.2.2
Parent bin: RNA processing > RNA modification > tRNA N6-threonylcarbamoylation > KEOPS/EKC complex
